Protoporphyrin-IX biosynthesis in Nonomuraea dietziae

Class: Porphyrin-containing compound metabolism. Proteins placed by automatic annotation (unreviewed entries).

Sub-pathway: 5-aminolevulinate from L-glutamyl-tRNA(Glu)
Step 1 of 2: glutamyl-tRNA reductase (EC 1.2.1.70). Genes: hemA (FHR33_005042, A0A7W5VJT0)
  (S)-4-amino-5-oxopentanoate + tRNA(Glu) + NADP(+) = L-glutamyl-tRNA(Glu) + NADPH + H(+) [RHEA:12344]
Step 2 of 2: glutamate-1-semialdehyde 2,1-aminomutase (EC 5.4.3.8). Genes: hemL (FHR33_005037, A0A7W5V2C4)
  (S)-4-amino-5-oxopentanoate = 5-aminolevulinate [RHEA:14265]

Sub-pathway: coproporphyrinogen-III from 5-aminolevulinate
Step 1 of 4: porphobilinogen synthase (EC 4.2.1.24). Genes: FHR33_005039 (A0A7W5V4X5)
  2 5-aminolevulinate = porphobilinogen + 2 H2O + H(+) [RHEA:24064]
Step 4 of 4: uroporphyrinogen decarboxylase (EC 4.1.1.37). Genes: hemE (FHR33_002539, A0A7W5V736)
  uroporphyrinogen III + 4 H(+) = coproporphyrinogen III + 4 CO2 [RHEA:19865]
